Porphyrin metabolism - Geobacter anodireducens
KEGG pathway gao00860
Organism: Geobacter anodireducens (Prokaryotes > Bacteria > Thermodesulfobacteriota > Geobacter)
Projected from a reference pathway through KEGG orthologs, so not all of it need apply to this organism.
Only part of this genome's gene assignments is listed here.
Class: Metabolism > Metabolism of cofactors and vitamins

Cobalamin biosynthesis, cobyrinate a,c-diamide => cobalamin (module M00122, partly present)
1) Cob(II)yrinate a,c diamide => Adenosyl cobyrinate a,c diamide. 2 ATP + 2 Cob(II)yrinate a,c diamide + [Reduced NADPH---hemoprotein reductase] <=> 2 Triphosphate + 2 Adenosyl cobyrinate a,c diamide + [Oxidized NADPH---hemoprotein reductase] (R12184, EC 2.5.1.17). Catalysed by cob(I)alamin adenosyltransferase: A2G06_09115, A2G06_13050.
2) Adenosyl cobyrinate a,c diamide => Adenosyl cobyrinate hexaamide. Adenosyl cobyrinate a,c diamide + 4 L-Glutamine + 4 ATP + 4 H2O <=> Adenosyl cobyrinate hexaamide + 4 L-Glutamate + 4 Orthophosphate + 4 ADP (R05225, EC 6.3.5.10). Catalysed by adenosylcobyric acid synthase: A2G06_14075.
3) Adenosyl cobyrinate hexaamide => Adenosyl cobinamide. ATP + Adenosyl cobyrinate hexaamide + (R)-1-Aminopropan-2-ol <=> ADP + Orthophosphate + Adenosyl cobinamide (R07302, EC 6.3.1.10). Catalysed by adenosylcobinamide-phosphate synthase: A2G06_14065.
4) Adenosyl cobinamide => Adenosyl cobinamide phosphate. Adenosyl cobinamide + ATP <=> Adenosyl cobinamide phosphate + ADP (R05221, EC 2.7.1.156). Catalysed by adenosylcobinamide kinase / adenosylcobinamide-phosphate guanylyltransferase: A2G06_14165. Alternatively: Adenosyl cobinamide + GTP <=> Adenosyl cobinamide phosphate + GDP (R06558, EC 2.7.1.156). Catalysed by adenosylcobinamide kinase / adenosylcobinamide-phosphate guanylyltransferase: A2G06_14165.
* Alternative to steps 3-4: Adenosyl cobyrinate hexaamide => Adenosyl cobinamide phosphate. Adenosyl cobyrinate hexaamide + D-1-Aminopropan-2-ol O-phosphate + ATP <=> Adenosyl cobinamide phosphate + ADP + Orthophosphate (R06529, EC 6.3.1.10). Catalysed by adenosylcobinamide-phosphate synthase: A2G06_14065.
5) Adenosyl cobinamide phosphate => Adenosine-GDP-cobinamide. Adenosyl cobinamide phosphate + GTP <=> Adenosine-GDP-cobinamide + Diphosphate (R05222, EC 2.7.7.62). Catalysed by adenosylcobinamide kinase / adenosylcobinamide-phosphate guanylyltransferase: A2G06_14165.
6) New starting compound: Dimethylbenzimidazole => N1-(5-Phospho-alpha-D-ribosyl)-5,6-dimethylbenzimidazole. Reaction R04148.
7) N1-(5-Phospho-alpha-D-ribosyl)-5,6-dimethylbenzimidazole => alpha-Ribazole. N1-(5-Phospho-alpha-D-ribosyl)-5,6-dimethylbenzimidazole + H2O <=> alpha-Ribazole + Orthophosphate (R04594, EC 3.1.3.73). Catalysed by alpha-ribazole phosphatase: A2G06_14150.
8) Adenosine-GDP-cobinamide + alpha-Ribazole => Cobamide coenzyme. Cobamide coenzyme + GMP <=> Adenosine-GDP-cobinamide + alpha-Ribazole (R05223, EC 2.7.8.26). Catalysed by adenosylcobinamide-GDP ribazoletransferase: A2G06_14155.

Siroheme biosynthesis, glutamyl-tRNA => siroheme (module M00846, partly present)
1) L-Glutamyl-tRNA(Glu) => (S)-4-Amino-5-oxopentanoate. L-Glutamyl-tRNA(Glu) + NADPH + H+ <=> (S)-4-Amino-5-oxopentanoate + tRNA(Glu) + NADP+ (R04109, EC 1.2.1.70). Catalysed by glutamyl-tRNA reductase: A2G06_15350.
2) (S)-4-Amino-5-oxopentanoate => 5-Aminolevulinate. Reaction R02272.
3) 5-Aminolevulinate => Porphobilinogen. 2 5-Aminolevulinate <=> Porphobilinogen + 2 H2O (R00036, EC 4.2.1.24). Catalysed by porphobilinogen synthase: A2G06_15760.
4) Porphobilinogen => Hydroxymethylbilane. 4 Porphobilinogen + H2O <=> Hydroxymethylbilane + 4 Ammonia (R00084, EC 2.5.1.61). Catalysed by hydroxymethylbilane synthase: A2G06_15355.
5) Hydroxymethylbilane => Uroporphyrinogen III. Hydroxymethylbilane <=> Uroporphyrinogen III + H2O (R03165, EC 4.2.1.75). Catalysed by uroporphyrinogen III methyltransferase / synthase: A2G06_15360.
6) Uroporphyrinogen III => Precorrin 2. 2 S-Adenosyl-L-methionine + Uroporphyrinogen III <=> 2 S-Adenosyl-L-homocysteine + Precorrin 2 (R03194, EC 2.1.1.107). Catalysed by uroporphyrinogen III methyltransferase / synthase: A2G06_15360.
7) Precorrin 2 => Sirohydrochlorin. Precorrin 2 + NAD+ <=> Sirohydrochlorin + NADH + H+ (R03947, EC 1.3.1.76). Catalysed by precorrin-2 dehydrogenase: A2G06_15340.
8) Sirohydrochlorin => Siroheme. Siroheme + 2 H+ <=> Fe2+ + Sirohydrochlorin (R02864, EC 4.99.1.4). Catalysed by sirohydrochlorin ferrochelatase: A2G06_14115.

Heme biosynthesis, plants and bacteria, glutamate => heme (module M00121, partly present)
1) L-Glutamate => L-Glutamyl-tRNA(Glu). tRNA(Glu) + L-Glutamate + ATP <=> L-Glutamyl-tRNA(Glu) + Diphosphate + AMP (R05578, EC 6.1.1.17). Catalysed by glutamyl-tRNA synthetase: A2G06_10730.
2) L-Glutamyl-tRNA(Glu) => (S)-4-Amino-5-oxopentanoate. Reaction R04109 (A2G06_15350), as in step 1 of module M00846.
3) (S)-4-Amino-5-oxopentanoate => 5-Aminolevulinate. Reaction R02272.
4) 5-Aminolevulinate => Porphobilinogen. Reaction R00036 (A2G06_15760), as in step 3 of module M00846.
5) Porphobilinogen => Hydroxymethylbilane. Reaction R00084 (A2G06_15355), as in step 4 of module M00846.
6) Hydroxymethylbilane => Uroporphyrinogen III. Reaction R03165 (A2G06_15360), as in step 5 of module M00846.
7) Uroporphyrinogen III => Coproporphyrinogen III. Uroporphyrinogen III <=> Coproporphyrinogen III + 4 CO2 (R03197, EC 4.1.1.37). Catalysed by uroporphyrinogen decarboxylase: A2G06_16315.
8) Coproporphyrinogen III => Protoporphyrinogen IX. Reaction R03220 or R06895.
9) Protoporphyrinogen IX => Protoporphyrin. Reaction R03222 or R09489 or R12605.
10) Protoporphyrin => Heme. Reaction R00310.

Further reactions
* Cobalt-sirohydrochlorin => Cobalt-factor III. Cobalt-sirohydrochlorin + S-Adenosyl-L-methionine <=> Cobalt-factor III + S-Adenosyl-L-homocysteine (R05808, EC 2.1.1.151). Catalysed by precorrin-2/cobalt-factor-2 C20-methyltransferase: A2G06_14090.
* Cobalt-precorrin 4 => Cobalt-precorrin 5A. Cobalt-precorrin 4 + S-Adenosyl-L-methionine <=> Cobalt-precorrin 5A + S-Adenosyl-L-homocysteine (R05810, EC 2.1.1.271). Catalysed by precorrin-4/cobalt-precorrin-4 C11-methyltransferase: cbiF (A2G06_14085).
* Cobalt-precorrin 5B => Cobalt-precorrin 6. Cobalt-precorrin 5B + S-Adenosyl-L-methionine <=> Cobalt-precorrin 6 + S-Adenosyl-L-homocysteine (R07773, EC 2.1.1.195). Catalysed by cobalt-precorrin-5B (C1)-methyltransferase: A2G06_14100.
* Cobalt-dihydro-precorrin 6 => Cobalt-precorrin 7. Cobalt-dihydro-precorrin 6 + S-Adenosyl-L-methionine <=> Cobalt-precorrin 7 + S-Adenosyl-L-homocysteine + CO2 (R07774, EC 2.1.1.196). Catalysed by precorrin-6B C5,15-methyltransferase / cobalt-precorrin-6B C5,C15-methyltransferase: A2G06_14095.
* Cobalt-precorrin 7 => Cobalt-precorrin 8. Cobalt-precorrin 7 + S-Adenosyl-L-methionine <=> Cobalt-precorrin 8 + S-Adenosyl-L-homocysteine (R07775, EC 2.1.1.289). Catalysed by precorrin-6B C5,15-methyltransferase / cobalt-precorrin-6B C5,C15-methyltransferase: A2G06_14095.
* Cobyrinate => Cob(II)yrinate a,c diamide. Cobyrinate + 2 L-Glutamine + 2 ATP + 2 H2O <=> Cob(II)yrinate a,c diamide + 2 L-Glutamate + 2 ADP + 2 Orthophosphate (R05815, EC 6.3.5.11). Catalysed by cobyrinic acid a,c-diamide synthase: A2G06_14145.
* Precorrin 2 => Precorrin 3A. S-Adenosyl-L-methionine + Precorrin 2 <=> S-Adenosyl-L-homocysteine + Precorrin 3A + H+ (R03948, EC 2.1.1.130). Catalysed by precorrin-2/cobalt-factor-2 C20-methyltransferase: A2G06_14090.
* Precorrin 4 => Precorrin 5. S-Adenosyl-L-methionine + Precorrin 4 <=> S-Adenosyl-L-homocysteine + Precorrin 5 (R05181, EC 2.1.1.133). Catalysed by precorrin-4/cobalt-precorrin-4 C11-methyltransferase: cbiF.
* Precorrin 6Y => Precorrin 8X. 2 S-Adenosyl-L-methionine + Precorrin 6Y <=> 2 S-Adenosyl-L-homocysteine + Precorrin 8X + CO2 (R05149, EC 2.1.1.132). Catalysed by precorrin-6B C5,15-methyltransferase / cobalt-precorrin-6B C5,C15-methyltransferase: A2G06_14095.
* Hydrogenobyrinate => Hydrogenobyrinate a,c diamide. Hydrogenobyrinate + 2 L-Glutamine + 2 ATP + 2 H2O <=> Hydrogenobyrinate a,c diamide + 2 Orthophosphate + 2 L-Glutamate + 2 ADP (R05224, EC 6.3.5.9). Catalysed by cobyrinic acid a,c-diamide synthase: A2G06_14145.
* Hydrogenobyrinate a,c diamide => Cob(II)yrinate a,c diamide. Hydrogenobyrinate a,c diamide + Cobalt ion + ATP + H2O <=> Cob(II)yrinate a,c diamide + Orthophosphate + ADP + H+ (R05227, EC 6.6.1.2). Catalysed by cobaltochelatase CobS: A2G06_16970.
* Fe-coproporphyrin III => Heme. Fe-coproporphyrin III + 2 S-Adenosyl-L-methionine <=> Heme + 2 CO2 + 2 5'-Deoxyadenosine + 2 L-Methionine (R12002, EC 1.3.98.6). Catalysed by AdoMet-dependent heme synthase: A2G06_16320.
* Cob(I)yrinate a,c diamide => Adenosyl cobyrinate a,c diamide. Cob(I)yrinate a,c diamide + ATP <=> Adenosyl cobyrinate a,c diamide + Triphosphate (R05220, EC 2.5.1.17). Catalysed by cob(I)alamin adenosyltransferase: A2G06_09115, A2G06_13050.
* Uroporphyrinogen I => Coproporphyrinogen I. Uroporphyrinogen I <=> Coproporphyrinogen I + 4 CO2 (R04972, EC 4.1.1.37). Catalysed by uroporphyrinogen decarboxylase: A2G06_16315.
* 13(1)-Oxo-magnesium-protoporphyrin IX 13-monomethyl ester => Divinylprotochlorophyllide. 13(1)-Oxo-magnesium-protoporphyrin IX 13-monomethyl ester + S-Adenosyl-L-methionine <=> Divinylprotochlorophyllide + 5'-Deoxyadenosine + L-Methionine (R06270, EC 1.21.98.3). Catalysed by anaerobic magnesium-protoporphyrin IX monomethyl ester cyclase: A2G06_13605.
* 13(1)-Hydroxy-magnesium-protoporphyrin IX 13-monomethyl ester => 13(1)-Oxo-magnesium-protoporphyrin IX 13-monomethyl ester. 13(1)-Hydroxy-magnesium-protoporphyrin IX 13-monomethyl ester + S-Adenosyl-L-methionine <=> 13(1)-Oxo-magnesium-protoporphyrin IX 13-monomethyl ester + 5'-Deoxyadenosine + L-Methionine (R06269, EC 1.21.98.3). Catalysed by anaerobic magnesium-protoporphyrin IX monomethyl ester cyclase: A2G06_13605.
* Magnesium protoporphyrin monomethyl ester => 13(1)-Hydroxy-magnesium-protoporphyrin IX 13-monomethyl ester. Magnesium protoporphyrin monomethyl ester + S-Adenosyl-L-methionine + H2O <=> 13(1)-Hydroxy-magnesium-protoporphyrin IX 13-monomethyl ester + 5'-Deoxyadenosine + L-Methionine (R06268, EC 1.21.98.3). Catalysed by anaerobic magnesium-protoporphyrin IX monomethyl ester cyclase: A2G06_13605.
* Fe2+ => Fe3+. Oxygen + 4 Fe2+ + 4 H+ <=> 4 Fe3+ + 2 H2O (R00078, EC 1.16.3.1). Catalysed by bacterioferritin: A2G06_08710.
* Cob(I)alamin => Cobamide coenzyme. ATP + Cob(I)alamin <=> Triphosphate + Cobamide coenzyme (R01492, EC 2.5.1.17). Catalysed by cob(I)alamin adenosyltransferase: A2G06_09115, A2G06_13050.
* L-Threonine O-3-phosphate => D-1-Aminopropan-2-ol O-phosphate. L-Threonine O-3-phosphate <=> D-1-Aminopropan-2-ol O-phosphate + CO2 (R06530, EC 4.1.1.81). Catalysed by threonine-phosphate decarboxylase: A2G06_14060.
* Cobinamide => Adenosyl cobinamide. ATP + Cobinamide <=> Triphosphate + Adenosyl cobinamide (R07268, EC 2.5.1.17). Catalysed by cob(I)alamin adenosyltransferase: A2G06_09115, A2G06_13050.
* Aminoimidazole ribotide => 5-Hydroxybenzimidazole. Aminoimidazole ribotide + S-Adenosyl-L-methionine + Reduced acceptor <=> 5-Hydroxybenzimidazole + 5'-Deoxyadenosine + L-Methionine + Formate + Ammonia + Orthophosphate + Acceptor (R11919, EC 4.1.99.23). Catalysed by 5-hydroxybenzimidazole synthase: A2G06_14140.
